Cofactor and Prosthetic Group Biosynthesis in Fervidobacterium pennivorans DSM 9078
Subsystem of EMBL GEMs Fervidobacterium pennivorans DSM 9078, a genome-scale metabolic model of Fervidobacterium pennivorans DSM 9078. It holds 57 reactions and 41 genes.
The model file names no subsystems; reactions are grouped by the subsystem or pathway that their identifiers have in BiGG, VMH, KEGG or MetaCyc, so a group may be only a fragment of its pathway.

- 5-Amino-6-(5'-phosphoribosylamino)uracil + H+ + NADPH -> 5-Amino-6-(5'-phosphoribitylamino)uracil + NADP+ in the cytosol. 5-amino-6-(5-phosphoribosylamino)uracil reductase (EC 1.1.1.193), encoded by WP_014451356.1.
- 5-Amino-6-(5'-phosphoribitylamino)uracil + H2O -> 4-(1-D-Ribitylamino)-5-aminouracil + Phosphate in the cytosol. Pyrimidine phosphatase (EC 3.1.3.-), no gene assigned.
- 4-(1-D-Ribitylamino)-5-aminouracil + 3,4-dihydroxy-2-butanone 4-phosphate -> 6,7-Dimethyl-8-(1-D-ribityl)lumazine + 2 H2O + Phosphate in the cytosol. Riboflavin synthase (EC 2.5.1.78), encoded by WP_014451357.1 and WP_041263243.1.
- 2 6,7-Dimethyl-8-(1-D-ribityl)lumazine -> 4-(1-D-Ribitylamino)-5-aminouracil + Riboflavin in the cytosol. Riboflavin synthase (EC 2.5.1.9), encoded by WP_014451357.1 and WP_041263243.1.
- ATP + Riboflavin -> ADP + FMN + H+ in the cytosol. Riboflavin kinase (EC 2.7.1.26), no gene assigned.
- ATP + FMN + H+ -> FAD + Diphosphate in the cytosol. FMN adenylyltransferase (EC 2.7.7.2), encoded by WP_014450816.1.
- L-Aspartate + H+ -> Beta-Alanine + CO2 in the cytosol. Aspartate 1-decarboxylase (EC 4.1.1.15), encoded by WP_014452020.1.
- Beta-Alanine + ATP + (R)-Pantoate -> AMP + H+ + (R)-Pantothenate + Diphosphate in the cytosol. Pantothenate synthase (EC 6.3.2.1), encoded by WP_014452309.1.
- ATP + (R)-Pantothenate -> D-4'-Phosphopantothenate + ADP + H+ in the cytosol. Pantothenate kinase (EC 2.7.1.33), encoded by WP_014451104.1 or WP_014451970.1.
- D-4'-Phosphopantothenate + CTP + L-Cysteine -> N-((R)-4-Phosphopantothenoyl)-L-cysteine + CMP + H+ + Diphosphate in the cytosol. Phosphopantothenate-cysteine ligase (EC 6.3.2.5), encoded by WP_014452004.1.
- N-((R)-4-Phosphopantothenoyl)-L-cysteine + H+ -> CO2 + Pantetheine 4'-phosphate in the cytosol. Phosphopantothenoylcysteine decarboxylase (EC 4.1.1.36), encoded by WP_014452004.1.
- ATP + H+ + Pantetheine 4'-phosphate -> Dephospho-CoA + Diphosphate in the cytosol. Pantetheine-phosphate adenylyltransferase (EC 2.7.7.3), encoded by WP_014450854.1.
- ATP + Dephospho-CoA -> ADP + CoA + H+ in the cytosol. Dephospho-CoA kinase (EC 2.7.1.24), encoded by WP_014452015.1.
- L-Aspartate + O2 -> H+ + Hydrogen peroxide + Iminoaspartate in the cytosol. L-aspartate oxidase (EC 1.4.3.16), no gene assigned.
- Dihydroxyacetone phosphate + Iminoaspartate -> 2 H2O + Phosphate + Quinolinate in the cytosol. Quinolinate synthase (EC 2.5.1.72), encoded by WP_041263501.1.
- 2 H+ + 5-Phospho-alpha-D-ribose 1-diphosphate + Quinolinate -> CO2 + Nicotinate D-ribonucleotide + Diphosphate in the cytosol. Nicotinate-nucleotide diphosphorylase (carboxylating) (EC 2.4.2.19), encoded by WP_041263500.1.
- Dethiobiotin + 2 Sulfur <-> Biotin + Hydrogen sulfide in the cytosol. Biotin synthase (EC 2.8.1.6), encoded by WP_014450896.1.
- D-Ribulose 5-phosphate -> 3,4-dihydroxy-2-butanone 4-phosphate + Formate + H+ in the cytosol. 3,4-Dihydroxy-2-butanone-4-phosphate synthase (EC 4.1.99.12), encoded by WP_014451358.1.
- ATP + Dihydropteroate + L-Glutamate -> ADP + 7,8-Dihydrofolate + H+ + Phosphate in the cytosol. Dihydrofolate synthase (EC 6.3.2.17), encoded by WP_014451319.1.
- 7,8-Dihydrofolate + H+ + NADPH <-> NADP+ + 5,6,7,8-Tetrahydrofolate in the cytosol. Dihydrofolate reductase (EC 1.5.1.3), encoded by WP_014450659.1.
- Glyceraldehyde 3-phosphate + H+ + Pyruvate -> CO2 + 1-deoxy-D-xylulose 5-phosphate in the cytosol. 1-deoxy-D-xylulose 5-phosphate synthase (EC 2.2.1.7), encoded by WP_014450684.1.
- 1-deoxy-D-xylulose 5-phosphate + H+ + NADPH -> 2-C-methyl-D-erythritol 4-phosphate + NADP+ in the cytosol. 1-deoxy-D-xylulose reductoisomerase (EC 1.1.1.267), encoded by WP_014451271.1.
- 2-C-methyl-D-erythritol 4-phosphate + CTP + H+ -> 4-(cytidine 5'-diphospho)-2-C-methyl-D-erythritol + Diphosphate in the cytosol. 2-C-methyl-D-erythritol 4-phosphate cytidylyltransferase (EC 2.7.7.60), encoded by WP_014451200.1.
- 4-(cytidine 5'-diphospho)-2-C-methyl-D-erythritol + ATP -> 2-phospho-4-(cytidine 5'-diphospho)-2-C-methyl-D-erythritol + ADP + H+ in the cytosol. 4-(cytidine 5'-diphospho)-2-C-methyl-D-erythritol kinase (EC 2.7.1.148), encoded by WP_014452448.1.
- 2-phospho-4-(cytidine 5'-diphospho)-2-C-methyl-D-erythritol -> 2-C-methyl-D-erythritol 2,4-cyclodiphosphate + CMP in the cytosol. 2-C-methyl-D-erythritol 2,4-cyclodiphosphate synthase (EC 4.6.1.12), encoded by WP_014450698.1.
- 2-C-methyl-D-erythritol 2,4-cyclodiphosphate + NADH -> 1-hydroxy-2-methyl-2-(E)-butenyl 4-diphosphate + H2O + NAD+ in the cytosol. 2C-methyl-D-erythritol 2,4 cyclodiphosphate dehydratase, encoded by WP_014451273.1 or WP_014451816.1.
- H+ + 1-hydroxy-2-methyl-2-(E)-butenyl 4-diphosphate + NADH -> Dimethylallyl diphosphate + H2O + NAD+ in the cytosol. 1-hydroxy-2-methyl-2-(E)-butenyl 4-diphosphate reductase (dmpp) (EC 1.17.1.2), encoded by WP_014452361.1.
- Dimethylallyl diphosphate + Isopentenyl diphosphate -> Geranyl diphosphate + Diphosphate in the cytosol. Dimethylallyltranstransferase (EC 2.5.1.1), encoded by WP_014450831.1.
- Geranyl diphosphate + Isopentenyl diphosphate -> Farnesyl diphosphate + Diphosphate in the cytosol. Geranyltranstransferase (EC 2.5.1.10), encoded by WP_014450831.1.
- Farnesyl diphosphate + 5 Isopentenyl diphosphate -> All-trans-Octaprenyl diphosphate + 5 Diphosphate in the cytosol. Octaprenyl pyrophosphate synthase (EC 2.5.1.90), encoded by WP_014450831.1.
- 1,4-Dihydroxy-2-naphthoate + H+ + All-trans-Octaprenyl diphosphate -> 2-Demethylmenaquinol 8 + CO2 + Diphosphate in the cytosol. 1,4-dihydroxy-2-naphthoate octaprenyltransferase (EC 2.5.1.74), no gene assigned.
- 2-Demethylmenaquinol 8 + S-Adenosyl-L-methionine -> S-Adenosyl-L-homocysteine + H+ + Menaquinol 8 in the cytosol. S-adenosylmethione:2-demthylmenaquinole methyltransferase (menaquinone 8) (EC 2.1.1.163), no gene assigned.
- Farnesyl diphosphate + 8 Isopentenyl diphosphate -> 8 Diphosphate + Undecaprenyl diphosphate in the cytosol. Undecaprenyl diphosphate synthase (EC 2.5.1, 2.5.1.31, 2.5.1.), encoded by WP_014450700.1.
- H+ + 1-hydroxy-2-methyl-2-(E)-butenyl 4-diphosphate + NADH -> H2O + Isopentenyl diphosphate + NAD+ in the cytosol. 1-hydroxy-2-methyl-2-(E)-butenyl 4-diphosphate reductase (ipdp) (EC 1.17.1.2), encoded by WP_014452361.1.
- ATP + L-Cysteine + 1-deoxy-D-xylulose 5-phosphate + L-Tyrosine -> 4-Methyl-5-(2-phosphoethyl)-thiazole + L-Alanine + AMP + CO2 + H+ + H2O + Diphosphate + 4-Hydroxy-benzyl alcohol in the cytosol. Thiazole phosphate synthesis, encoded by WP_014450898.1.
- 2-Methyl-4-amino-5-hydroxymethylpyrimidine diphosphate + 4-Methyl-5-(2-phosphoethyl)-thiazole + H+ -> Diphosphate + Thiamin monophosphate in the cytosol. Thiamine-phosphate diphosphorylase (EC 2.5.1.3), no gene assigned.
- ATP + Thiamin monophosphate -> ADP + Thiamine diphosphate in the cytosol. Thiamine-phosphate kinase (EC 2.7.4.16), no gene assigned.
- H2O + Thiamine diphosphate -> H+ + Phosphate + Thiamin monophosphate in the cytosol. Thiamin pyrophosphatase (EC 3.6.1.15), encoded by WP_014452218.1.
- ATP + GDP -> AMP + H+ + Guanosine 3',5'-bis(diphosphate) in the cytosol. GDP diphosphokinase (EC 2.7.6.5), encoded by WP_014451876.1.
- H2O + Guanosine 3',5'-bis(diphosphate) -> GDP + Diphosphate in the cytosol. Guanosine-3',5'-bis(diphosphate) 3'-diphosphatase (EC 3.1.7.2), no gene assigned.
- GTP + H2O -> 2-Amino-4-hydroxy-6-(erythro-1,2,3-trihydroxypropyl)dihydropteridine triphosphate + Formate + H+ in the cytosol. GTP cyclohydrolase I (EC 3.5.4.16), encoded by WP_014451452.1.
- 2-Amino-4-hydroxy-6-(erythro-1,2,3-trihydroxypropyl)dihydropteridine triphosphate + H2O -> Dihydroneopterin monophosphate + H+ + Diphosphate in the cytosol. Dihydroneopterin triphosphate pyrophosphatase (EC 3.6.1.67), encoded by WP_014452253.1.
- Dihydroneopterin monophosphate + H2O -> Dihydroneopterin + Phosphate in the cytosol. Dihydroneopterin monophosphate dephosphorylase (EC 3.6.1.-), encoded by WP_014452253.1.
- ATP + GTP -> AMP + Guanosine 3'-diphosphate 5'-triphosphate + H+ in the cytosol. GTP diphosphokinase (EC 2.7.6.5), encoded by WP_014451876.1.
- Guanosine 3'-diphosphate 5'-triphosphate + H2O -> GTP + Diphosphate in the cytosol. Guanosine 3'-diphosphate 5'-triphosphate 3'-diphosphatase (EC 3.1.7.2), no gene assigned.
- 4-Amino-5-hydroxymethyl-2-methylpyrimidine + ATP -> 4-Amino-2-methyl-5-phosphomethylpyrimidine + ADP + H+ in the cytosol. Hydroxymethylpyrimidine kinase (ATP) (EC 2.7.1.49), encoded by WP_014451236.1.
- 4-Amino-2-methyl-5-phosphomethylpyrimidine + ATP -> 2-Methyl-4-amino-5-hydroxymethylpyrimidine diphosphate + ADP in the cytosol. Phosphomethylpyrimidine kinase (EC 2.7.4.7), encoded by WP_014451236.1.
- 2-Methyl-4-amino-5-hydroxymethylpyrimidine diphosphate + H2O -> 4-Amino-2-methyl-5-phosphomethylpyrimidine + H+ + Phosphate in the cytosol. 2-Methyl-4-amino-5-hydroxymethylpyrimidine diphosphatase, encoded by WP_014452218.1.
- 3-Methyl-2-oxobutanoate + H2O + 5,10-Methylenetetrahydrofolate -> 2-Dehydropantoate + 5,6,7,8-Tetrahydrofolate in the cytosol. 3-methyl-2-oxobutanoate hydroxymethyltransferase (EC 2.1.2.11), encoded by WP_014452381.1.
- 2-Dehydropantoate + H+ + NADPH -> NADP+ + (R)-Pantoate in the cytosol. 2-dehydropantoate 2-reductase (EC 1.1.1.169), no gene assigned.
- H2O + NAD+ -> AMP + 2 H+ + NMN in the cytosol. NAD diphosphatase (EC 3.6.1.9), encoded by WP_014451199.1.
- ATP + H+ + NMN -> NAD+ + Diphosphate in the cytosol. Nicotinamide-nucleotide adenylyltransferase (EC 2.7.7.18), encoded by WP_014450784.1.
- ATP + NAD+ -> ADP + H+ + NADP+ in the cytosol. NAD kinase (EC 2.7.1.23), encoded by WP_014451002.1.
- ATP + Deamino-NAD+ + Ammonium -> AMP + H+ + NAD+ + Diphosphate in the cytosol. NAD synthase (nh3) (EC 6.3.1.5), encoded by WP_014451268.1 or WP_014452017.1.
- H2O + Nicotinamide -> Nicotinate + Ammonium in the cytosol. Nicotinamidase (EC 3.5.1.19), encoded by WP_014451465.1.
- ATP + H2O + Nicotinate + 5-Phospho-alpha-D-ribose 1-diphosphate -> ADP + Nicotinate D-ribonucleotide + Phosphate + Diphosphate in the cytosol. Nicotinic acid mononucleotide pyrophosphorylase (EC 6.3.4.21), encoded by WP_014451632.1.
- O-Succinylbenzoyl-CoA -> CoA + 1,4-Dihydroxy-2-naphthoate in the cytosol. Naphthoate synthase (EC 4.1.3.36), no gene assigned.

Genes: WP_014452218.1, WP_014451356.1, WP_014452020.1, WP_014450896.1, WP_014452448.1, WP_014451358.1, WP_014450659.1, WP_014451319.1, WP_014450831.1, WP_014452361.1, WP_014452253.1, WP_014452015.1, WP_014451271.1, WP_014450684.1, WP_014450816.1, WP_014451876.1, WP_014451452.1, WP_014451236.1, WP_014451273.1, WP_014451816.1, WP_014450698.1, WP_014451200.1, WP_014452381.1, WP_014451199.1, WP_014451002.1, WP_014451268.1, WP_014452017.1, WP_014451632.1, WP_014450784.1, WP_014451465.1, WP_041263500.1, WP_014452309.1, WP_014451104.1, WP_014451970.1, WP_014452004.1, WP_014450854.1, WP_041263501.1, WP_014451357.1, WP_041263243.1, WP_014450898.1, WP_014450700.1